L-valine biosynthesis in Desulfobacter latus

Class: Amino-acid biosynthesis. Proteins placed by automatic annotation (unreviewed entries).

Sub-pathway: L-valine from pyruvate
Step 1 of 4: acetolactate synthase (EC 2.2.1.6). Genes: ilvB (HXW94_08775, A0A850SUM7), ilvN (HXW94_08770, A0A850T052)
  2 pyruvate + H(+) = (2S)-2-acetolactate + CO2 [RHEA:25249]
Step 2 of 4: ketol-acid reductoisomerase (NADP(+)) (EC 1.1.1.86); ketol-acid reductoisomerase [NAD(P)(+)] (EC 1.1.1.383). Genes: ilvC (HXW94_03720, A0A850T795)
  (2R)-2,3-dihydroxy-3-methylbutanoate + NADP(+) = (2S)-2-acetolactate + NADPH + H(+) [RHEA:22068]
  (2R,3R)-2,3-dihydroxy-3-methylpentanoate + NADP(+) = (S)-2-ethyl-2-hydroxy-3-oxobutanoate + NADPH + H(+) [RHEA:13493]
Step 3 of 4: dihydroxy-acid dehydratase (EC 4.2.1.9). Genes: ilvD (HXW94_08780, A0A850T7L6)
  (2R,3R)-2,3-dihydroxy-3-methylpentanoate = (S)-3-methyl-2-oxopentanoate + H2O [RHEA:27694]
  (2R)-2,3-dihydroxy-3-methylbutanoate = 3-methyl-2-oxobutanoate + H2O [RHEA:24809]
Step 4 of 4: branched-chain-amino-acid transaminase (EC 2.6.1.42). Genes: HXW94_12770 (A0A850TB54)
  L-valine + 2-oxoglutarate = 3-methyl-2-oxobutanoate + L-glutamate [RHEA:24813]
  L-isoleucine + 2-oxoglutarate = (S)-3-methyl-2-oxopentanoate + L-glutamate [RHEA:24801]
  L-leucine + 2-oxoglutarate = 4-methyl-2-oxopentanoate + L-glutamate [RHEA:18321]
